N(7)-methylguanine-tRNA biosynthesis in Prochlorothrix hollandica PCC 9006 = CALU 1027

Class: tRNA modification. Proteins placed by automatic annotation (unreviewed entries).

Member: tRNA (guanine(46)-N(7))-methyltransferase (EC 2.1.1.33). Genes: trmB (PROH_13830, A0A0M2PS04)
  guanosine(46) in tRNA + S-adenosyl-L-methionine = N(7)-methylguanosine(46) in tRNA + S-adenosyl-L-homocysteine [RHEA:42708]
